Organism: Methylobacterium terrae. Proteins placed by automatic annotation (unreviewed entries).

Sub-pathway: XMP from xanthine
Step 1 of 1: xanthine phosphoribosyltransferase (EC 2.4.2.22); hypoxanthine phosphoribosyltransferase (EC 2.4.2.8). Genes: gpt (DK419_00755, A0A2U8WI07)
  XMP + diphosphate = xanthine + 5-phospho-alpha-D-ribose 1-diphosphate [RHEA:10800]
  IMP + diphosphate = hypoxanthine + 5-phospho-alpha-D-ribose 1-diphosphate [RHEA:17973]
  GMP + diphosphate = guanine + 5-phospho-alpha-D-ribose 1-diphosphate [RHEA:25424]

Pathway: XMP biosynthesis via salvage pathway (purine metabolism) in Methylobacterium terrae.
